Organism: Mariniphaga sediminis. Proteins placed by automatic annotation (unreviewed entries).

Sub-pathway: L-tryptophan from chorismate
Step 2 of 5: anthranilate phosphoribosyltransferase (EC 2.4.2.18). Genes: trpD (D1164_20435, A0A399CVV8)
  N-(5-phospho-beta-D-ribosyl)anthranilate + diphosphate = 5-phospho-alpha-D-ribose 1-diphosphate + anthranilate [RHEA:11768]
Step 3 of 5: phosphoribosylanthranilate isomerase (EC 5.3.1.24). Genes: trpF (D1164_20445, A0A399CWK6)
  N-(5-phospho-beta-D-ribosyl)anthranilate = 1-(2-carboxyphenylamino)-1-deoxy-D-ribulose 5-phosphate [RHEA:21540]
Step 4 of 5: indole-3-glycerol-phosphate synthase (EC 4.1.1.48). Genes: trpC (D1164_20440, A0A399CV88)
  1-(2-carboxyphenylamino)-1-deoxy-D-ribulose 5-phosphate + H(+) = (1S,2R)-1-C-(indol-3-yl)glycerol 3-phosphate + CO2 + H2O [RHEA:23476]
Step 5 of 5: tryptophan synthase (EC 4.2.1.20). Genes: trpB (D1164_20450, A0A399CUM7), trpA (D1164_20455, A0A399CWL5), trpB (D1164_05725, A0A399D6Q7)
  (1S,2R)-1-C-(indol-3-yl)glycerol 3-phosphate + L-serine = D-glyceraldehyde 3-phosphate + L-tryptophan + H2O [RHEA:10532]

Pathway: L-tryptophan biosynthesis (amino-acid biosynthesis) in Mariniphaga sediminis.
